NAD biosynthesis I (from aspartate)

Organism: Theobroma cacao
Source: Plant Reactome R-TCA-1119384

Inferred computationally, by protein orthology, from the curated rice pathway; names of forms and residue numbers follow that pathway's proteins.

Parent pathway: Cofactor biosyntheses

Steps, following the curated links (steps without a link are placed after those that make their inputs):

Step 1. O2+L-aspartate->H2O2+iminoaspartate
Equation: L-Asp [cytosol] + O2 [cytosol] => iminoaspartate [cytoplasm] + H2O2 [cytosol]
Catalysed by: TCM_016883 [cytosol], oxidoreductase activity, acting on the CH-NH2 group of donors, oxygen as acceptor (EC 1.4.3)
Where:
  L-Asp = L-aspartate(1-)
  iminoaspartate = iminoaspartic acid
Leads to: step 2

Step 2. iminoaspartate+dihydroxy-acetone-phosphate->quinolinate+H2O+phosphate
Equation: iminoaspartate [cytoplasm] + DHAP [cytosol] => 2 H2O [cytosol] + Pi [cytosol] + QUIN [cytosol]
Catalysed by: TCM_014491 [cytosol], quinolinate synthetase A activity
Where:
  DHAP = glycerone phosphate(2-)
  QUIN = quinolinate(2-)
Leads to: step 3

Step 3. Nicotinate-nucleotide pyrophosphorylase (carboxylating)
Equation: PRPP + QUIN => CO2 + PPi + NAMN
Location: cytosol
Catalysed by: TCM_010844, nicotinate-nucleotide diphosphorylase (carboxylating) activity (EC 2.4.2.19)
Where:
  PRPP = 5-O-phosphonato-alpha-D-ribofuranosyl diphosphate(5-)
  NAMN = nicotinate D-ribonucleotide(2-)

Step 4. NAD(+) synthetase (glutamine-hydrolysing)
Equation: ATP + H2O + L-Gln + NAAD => AMP + L-Glu + NAD+ + PPi
Location: cytosol
Catalysed by: TCM_016517, NAD+ synthase (glutamine-hydrolyzing) activity (EC 6.3.5.1)
Where:
  L-Gln = L-glutamine zwitterion
  NAAD = deamido-NAD(2-)
  L-Glu = L-glutamate(1-)

Participating genes (4): TCM_010844, TCM_014491, TCM_016517, TCM_016883